L-alanine biosynthesis III

Organism: Ostreococcus lucimarinus
Source: OlucimarinusCyc enzyme list, placed on PMN pathways by enzyme name (computationally predicted pathway/genome database)

Reaction steps:
1. L-cysteine + an [L-cysteine desulfurase]-L-cysteine <=> L-alanine + an [L-cysteine desulfurase]-S-sulfanyl-L-cysteine (EC 2.8.1.7; RXN0-308)
   enzyme: L-cysteine:[protein cysteine] sulfurtransferase, encoded by C_CHR_30239, FGENESH1_PM.C_CHR_30068, FGENESH1_PG.C_CHR_9000258, E_GWEUK.1.313.1

Genes (4): C_CHR_30239, FGENESH1_PM.C_CHR_30068, FGENESH1_PG.C_CHR_9000258, E_GWEUK.1.313.1

Identifier: PWY0-1021
Pathway class: L-alanine Biosynthesis
Evidence in the reference record: experimental

Summary (from the reference record of this pathway):
General background: The formation of alanine, one of the most abundant amino acids in plants can be synthesized in plants via two pathways; the formation of alanine from pyruvate (see L-alanine biosynthesis II) and the usage of L-cysteine as a substrate to produce L-alanine and elemental sulfur (this pathway). The enzyme catalyzing the latter, i.e. cysteine desulfurases are essential enzymes which have been found to be required in all living organisms for the synthesis of iron-sulfur (Fe-S) clusters (for review see [PMID 15951221]). Beside the formation of those Fe-S clusters the cysteine desulfurases are involved in a number of more unspecific functions through their sulfur transferase activity. Most notably is their involvement in the PWY-5354-ARA and superpathway of thiamine diphosphate biosynthesis I which constitute cofactors essential for numerous reactions in plants (e.g. [PMID 11578927] as well as their participation in photosynthetic processes About the pathway: Arabidopsis thaliana contains two cysteine desulfurases located in mitochondria and chloroplasts. The plastidic cysteine desulfurase, i.e. NFS2 (AT1G08490) has been investigated in some detail revealing the involvement of the enzyme in Fe-S cluster biosynthesis and/or Selenium metabolism [PMID 12033984] [PMID 12427997]. The mitochondrial form of cysteine desulfurase, i.e. NFS1 (AT5G65720) has been discussed as a proof for the existence of a conserved Fe/S-cluster biosynthesis in mitochondria which is probably linked to intracellular iron homeostasis [PMID 11158531]. Proteins involved in the sulfur (SUF) protein-mediated Fe-S cluster biogenesis such as AtSufE have been shown to induce both the mitochondrial and the plastidic form of cysteine desulfursase [PMID 16437155]. Silencing of the plastidic cysteine desulfurase did not influence the mitochondrial form corroborating the finding that mitochondria and chloroplasts have separate, crucial cysteine desulfurases and Fe-S cluster assembly mechanisms [PMID 17372218].
